A KEGG organism pathway
Organism: Paenarthrobacter sp. GOM3 (Prokaryotes > Bacteria > Actinomycetota > Paenarthrobacter)
Projected from a reference pathway through KEGG orthologs, so not all of it need apply to this organism.

## Reaction sequence 1 (genes listed for only part of it)
1. L-Leucine <=> 4-Methyl-2-oxopentanoate. L-Leucine + 2-Oxoglutarate <=> 4-Methyl-2-oxopentanoate + L-Glutamate (R01090, EC 2.6.1.42). Catalysed by branched-chain amino acid aminotransferase: IRJ34_12555.
2. 4-Methyl-2-oxopentanoate + Enzyme N6-(lipoyl)lysine => [Dihydrolipoyllysine-residue (2-methylpropanoyl)transferase] S-(3-methylbutanoyl)dihydrolipoyllysine. 4-Methyl-2-oxopentanoate + Thiamin diphosphate <=> 3-Methyl-1-hydroxybutyl-ThPP + CO2 (R07601, EC 1.2.4.4). Catalysed by 2-oxoisovalerate dehydrogenase E1 component subunit alpha: pdhA (IRJ34_07615), IRJ34_12760, pdhA (IRJ34_15720), pdhA (IRJ34_19360); 2-oxoisovalerate dehydrogenase E1 component subunit beta: IRJ34_07620, IRJ34_12765, IRJ34_15715, IRJ34_19355. Then: 3-Methyl-1-hydroxybutyl-ThPP + Enzyme N6-(lipoyl)lysine <=> [Dihydrolipoyllysine-residue (2-methylpropanoyl)transferase] S-(3-methylbutanoyl)dihydrolipoyllysine + Thiamin diphosphate (R07602, EC 1.2.4.4). Catalysed by 2-oxoisovalerate dehydrogenase E1 component subunit alpha: pdhA, IRJ34_12760; 2-oxoisovalerate dehydrogenase E1 component subunit beta: IRJ34_07620, IRJ34_12765, IRJ34_15715, IRJ34_19355.
3. [Dihydrolipoyllysine-residue (2-methylpropanoyl)transferase] S-(3-methylbutanoyl)dihydrolipoyllysine => 3-Methylbutanoyl-CoA + Enzyme N6-(dihydrolipoyl)lysine. 3-Methylbutanoyl-CoA + Enzyme N6-(dihydrolipoyl)lysine <=> CoA + [Dihydrolipoyllysine-residue (2-methylpropanoyl)transferase] S-(3-methylbutanoyl)dihydrolipoyllysine (R04097, EC 2.3.1.168). Catalysed by 2-oxoisovalerate dehydrogenase E2 component (dihydrolipoyl transacylase): IRJ34_07625, IRJ34_15710, IRJ34_19350.
4. Enzyme N6-(dihydrolipoyl)lysine => Enzyme N6-(lipoyl)lysine. Enzyme N6-(dihydrolipoyl)lysine + NAD+ <=> Enzyme N6-(lipoyl)lysine + NADH + H+ (R07618, EC 1.8.1.4). Catalysed by dihydrolipoyl dehydrogenase: lpdA (IRJ34_08790).
5. From the product of step 3: 3-Methylbutanoyl-CoA => 3-Methylcrotonyl-CoA. Reaction R04095. No gene is listed for this step.
6. 3-Methylcrotonyl-CoA => 3-Methylglutaconyl-CoA. ATP + 3-Methylcrotonyl-CoA + HCO3- <=> ADP + Orthophosphate + 3-Methylglutaconyl-CoA (R04138, EC 6.4.1.4). Catalysed by 3-methylcrotonyl-CoA carboxylase alpha subunit: IRJ34_07650; 3-methylcrotonyl-CoA carboxylase beta subunit: IRJ34_07645.
7. 3-Methylglutaconyl-CoA <=> (S)-3-Hydroxy-3-methylglutaryl-CoA. Reaction R02085. No gene is listed for this step.
8. (S)-3-Hydroxy-3-methylglutaryl-CoA => Acetoacetate. (S)-3-Hydroxy-3-methylglutaryl-CoA <=> Acetyl-CoA + Acetoacetate (R01360, EC 4.1.3.4). Catalysed by hydroxymethylglutaryl-CoA lyase: IRJ34_20440.

## Further reactions
* Propanoyl-CoA => (S)-Methylmalonyl-CoA. ATP + Propanoyl-CoA + HCO3- <=> ADP + Orthophosphate + (S)-Methylmalonyl-CoA (R01859, EC 6.4.1.3). Catalysed by acetyl-CoA/propionyl-CoA/long-chain acyl-CoA carboxylase, biotin carboxylase, biotin carboxyl carrier protein: IRJ34_00250, IRJ34_06705; propionyl-CoA/long-chain acyl-CoA carboxylase carboxyl transferase subunit: IRJ34_06770; acyl-CoA carboxylase epsilon subunit: IRJ34_06765.
* 3-Methyl-2-oxobutanoic acid + Thiamin diphosphate => 2-Methyl-1-hydroxypropyl-ThPP. 3-Methyl-2-oxobutanoic acid + Thiamin diphosphate <=> 2-Methyl-1-hydroxypropyl-ThPP + CO2 (R07599, EC 1.2.4.4). Catalysed by 2-oxoisovalerate dehydrogenase E1 component subunit alpha: pdhA, IRJ34_12760; 2-oxoisovalerate dehydrogenase E1 component subunit beta: IRJ34_07620, IRJ34_12765, IRJ34_15715, IRJ34_19355.
* 2-Methyl-1-hydroxypropyl-ThPP + Enzyme N6-(lipoyl)lysine <=> [Dihydrolipoyllysine-residue (2-methylpropanoyl)transferase] S-(2-methylpropanoyl)dihydrolipoyllysine + Thiamin diphosphate (R07600, EC 1.2.4.4). Catalysed by 2-oxoisovalerate dehydrogenase E1 component subunit alpha: pdhA, IRJ34_12760; 2-oxoisovalerate dehydrogenase E1 component subunit beta: IRJ34_07620, IRJ34_12765, IRJ34_15715, IRJ34_19355.
* (S)-3-Methyl-2-oxopentanoic acid + Thiamin diphosphate => 2-Methyl-1-hydroxybutyl-ThPP. (S)-3-Methyl-2-oxopentanoic acid + Thiamin diphosphate <=> 2-Methyl-1-hydroxybutyl-ThPP + CO2 (R07603, EC 1.2.4.4). Catalysed by 2-oxoisovalerate dehydrogenase E1 component subunit alpha: pdhA, IRJ34_12760; 2-oxoisovalerate dehydrogenase E1 component subunit beta: IRJ34_07620, IRJ34_12765, IRJ34_15715, IRJ34_19355.
* Enzyme N6-(lipoyl)lysine + 2-Methyl-1-hydroxybutyl-ThPP => [Dihydrolipoyllysine-residue (2-methylpropanoyl)transferase] S-(2-methylbutanoyl)dihydrolipoyllysine + Thiamin diphosphate. 2-Methyl-1-hydroxybutyl-ThPP + Enzyme N6-(lipoyl)lysine <=> [Dihydrolipoyllysine-residue (2-methylpropanoyl)transferase] S-(2-methylbutanoyl)dihydrolipoyllysine + Thiamin diphosphate (R07604, EC 1.2.4.4). Catalysed by 2-oxoisovalerate dehydrogenase E1 component subunit alpha: pdhA, IRJ34_12760; 2-oxoisovalerate dehydrogenase E1 component subunit beta: IRJ34_07620, IRJ34_12765, IRJ34_15715, IRJ34_19355.
* [Dihydrolipoyllysine-residue (2-methylpropanoyl)transferase] S-(2-methylbutanoyl)dihydrolipoyllysine => (S)-2-Methylbutanoyl-CoA + Enzyme N6-(dihydrolipoyl)lysine. (S)-2-Methylbutanoyl-CoA + Enzyme N6-(dihydrolipoyl)lysine <=> CoA + [Dihydrolipoyllysine-residue (2-methylpropanoyl)transferase] S-(2-methylbutanoyl)dihydrolipoyllysine (R03174, EC 2.3.1.168). Catalysed by 2-oxoisovalerate dehydrogenase E2 component (dihydrolipoyl transacylase): IRJ34_07625, IRJ34_15710, IRJ34_19350.
* (S)-2-Methylbutanoyl-CoA => 2-Methylbut-2-enoyl-CoA. (S)-2-Methylbutanoyl-CoA + Acceptor <=> 2-Methylbut-2-enoyl-CoA + Reduced acceptor (R03172, EC 1.3.8.5). Catalysed by short-chain 2-methylacyl-CoA dehydrogenase: IRJ34_07655.
* 2-Methylbut-2-enoyl-CoA => (2S,3S)-3-Hydroxy-2-methylbutanoyl-CoA. (2S,3S)-3-Hydroxy-2-methylbutanoyl-CoA <=> 2-Methylbut-2-enoyl-CoA + H2O (R04204, EC 4.2.1.17). Catalysed by enoyl-CoA hydratase: IRJ34_02185.
* 2-Methylacetoacetyl-CoA => Propanoyl-CoA + Acetyl-CoA. Propanoyl-CoA + Acetyl-CoA <=> CoA + 2-Methylacetoacetyl-CoA (R00927, EC 2.3.1.16). Catalysed by acetyl-CoA acyltransferase: IRJ34_08995.
* Acetyl-CoA <=> Acetoacetyl-CoA. 2 Acetyl-CoA <=> CoA + Acetoacetyl-CoA (R00238, EC 2.3.1.16, 2.3.1.9). Catalysed by acetyl-CoA C-acetyltransferase: IRJ34_01975, IRJ34_06190, IRJ34_10670, IRJ34_10815, IRJ34_14825; acetyl-CoA acyltransferase: IRJ34_08995.
* [Dihydrolipoyllysine-residue (2-methylpropanoyl)transferase] S-(2-methylpropanoyl)dihydrolipoyllysine => 2-Methylpropanoyl-CoA + Enzyme N6-(dihydrolipoyl)lysine. 2-Methylpropanoyl-CoA + Enzyme N6-(dihydrolipoyl)lysine <=> CoA + [Dihydrolipoyllysine-residue (2-methylpropanoyl)transferase] S-(2-methylpropanoyl)dihydrolipoyllysine (R02662, EC 2.3.1.168). Catalysed by 2-oxoisovalerate dehydrogenase E2 component (dihydrolipoyl transacylase): IRJ34_07625, IRJ34_15710, IRJ34_19350.
* 2-Methylpropanoyl-CoA => 2-Methylprop-2-enoyl-CoA. 2-Methylpropanoyl-CoA + Acceptor <=> 2-Methylprop-2-enoyl-CoA + Reduced acceptor (R02661, EC 1.3.8.5). Catalysed by short-chain 2-methylacyl-CoA dehydrogenase: IRJ34_07655.
* 2-Methylprop-2-enoyl-CoA => (S)-3-Hydroxyisobutyryl-CoA. 2-Methylprop-2-enoyl-CoA + H2O <=> (S)-3-Hydroxyisobutyryl-CoA (R04224, EC 4.2.1.17). Catalysed by enoyl-CoA hydratase: IRJ34_02185.
* (S)-3-Hydroxyisobutyrate <=> (S)-Methylmalonate semialdehyde. (S)-3-Hydroxyisobutyrate + NAD+ <=> (S)-Methylmalonate semialdehyde + NADH + H+ (R05066, EC 1.1.1.31). Catalysed by 3-hydroxyisobutyrate dehydrogenase: IRJ34_01110, mmsB (IRJ34_02180), IRJ34_10230.
* (S)-Methylmalonate semialdehyde => Methylmalonate. (S)-Methylmalonate semialdehyde + NAD+ + H2O <=> Methylmalonate + NADH + H+ (R03869, EC 1.2.1.3). Catalysed by aldehyde dehydrogenase (NAD+): IRJ34_10225.
* 3-Methylcrotonyl-CoA <=> 3-Hydroxyisovaleryl-CoA. 3-Hydroxyisovaleryl-CoA <=> 3-Methylcrotonyl-CoA + H2O (R04137, EC 4.2.1.17). Catalysed by enoyl-CoA hydratase: IRJ34_02185.
* Acetoacetate <=> Acetoacetyl-CoA. Succinyl-CoA + Acetoacetate <=> Succinate + Acetoacetyl-CoA (R00410, EC 2.8.3.5). Catalysed by 3-oxoacid CoA-transferase subunit A: IRJ34_01985, IRJ34_07660; 3-oxoacid CoA-transferase subunit B: IRJ34_01980, IRJ34_07665.
* L-Valine <=> 3-Methyl-2-oxobutanoic acid. L-Valine + 2-Oxoglutarate <=> 3-Methyl-2-oxobutanoic acid + L-Glutamate (R01214, EC 2.6.1.42). Catalysed by branched-chain amino acid aminotransferase: IRJ34_12555.
* 2-Methyl-3-oxopropanoate => Propanoyl-CoA. 2-Methyl-3-oxopropanoate + CoA + NAD+ <=> Propanoyl-CoA + CO2 + NADH + H+ (R00922, EC 1.2.1.27). Catalysed by malonate-semialdehyde dehydrogenase (acetylating) / methylmalonate-semialdehyde dehydrogenase: IRJ34_02170, IRJ34_05035, IRJ34_18470.
* L-Isoleucine <=> (S)-3-Methyl-2-oxopentanoic acid. L-Isoleucine + 2-Oxoglutarate <=> (S)-3-Methyl-2-oxopentanoic acid + L-Glutamate (R02199, EC 2.6.1.42). Catalysed by branched-chain amino acid aminotransferase: IRJ34_12555.
* L-3-Aminoisobutanoate <=> (S)-Methylmalonate semialdehyde. L-3-Aminoisobutanoate + 2-Oxoglutarate <=> (S)-Methylmalonate semialdehyde + L-Glutamate (R04188, EC 2.6.1.22). Catalysed by 4-aminobutyrate aminotransferase / (S)-3-amino-2-methylpropionate transaminase / 5-aminovalerate transaminase: gabT (IRJ34_15390).

Name of this pathway: Valine, leucine and isoleucine degradation - Paenarthrobacter sp. GOM3
KEGG pathway pago00280
Class: Metabolism > Amino acid metabolism
